Starch and sucrose metabolism - Candidate division WWE3 bacterium RAAC2_WWE3_1
KEGG pathway wwe00500
Organism: Candidate division WWE3 bacterium RAAC2_WWE3_1 (Prokaryotes > Bacteria > Bacteria incertae sedis > Bacteria candidate phyla)
Projected from a reference pathway through KEGG orthologs, so not all of it need apply to this organism.
Class: Metabolism > Carbohydrate metabolism

[Reactions]
  ADP-glucose => Amylose. ADP-glucose + Amylose <=> ADP + Amylose (R02421, EC 2.4.1.21). Catalysed by starch synthase: glgA (P147_WWE3C01G0575), P147_WWE3C01G0578.
  D-Glucose 1-phosphate => UDP-glucose. UTP + D-Glucose 1-phosphate <=> Diphosphate + UDP-glucose (R00289, EC 2.7.7.9). Catalysed by UTP--glucose-1-phosphate uridylyltransferase: galU (P147_WWE3C01G0392), P147_WWE3C01G0181.
  D-Glucose 1-phosphate <=> D-Glucose 6-phosphate (R08639, EC 5.4.2.2). Catalysed by phosphomannomutase / phosphoglucomutase: P147_WWE3C01G0144.
  D-Glucose 6-phosphate <=> D-Fructose 6-phosphate (R00771, EC 5.3.1.9). Catalysed by glucose-6-phosphate isomerase, archaeal: P147_WWE3C01G0855.
  Cellobiose => D-Glucose. Cellobiose + H2O <=> 2 D-Glucose (R00306, EC 3.2.1.21). Catalysed by beta-glucosidase: P147_WWE3C01G0361.
  Cellodextrin => Cellobiose + D-Glucose. Cellodextrin + (n-2) H2O <=> (n-2) D-Glucose + Cellobiose (R02887, EC 3.2.1.21). Catalysed by beta-glucosidase: P147_WWE3C01G0361.
  beta-D-Glucoside => D-Glucose. beta-D-Glucoside + H2O <=> D-Glucose + ROH (R03527, EC 3.2.1.21). Catalysed by beta-glucosidase: P147_WWE3C01G0361.
